Glycerophospholipid metabolism - Nocardioidaceae bacterium TYQ2
KEGG pathway nbt00564
Organism: Nocardioidaceae bacterium TYQ2 (Prokaryotes > Bacteria > Actinomycetota > unclassified Nocardioidaceae)
Projected from a reference pathway through KEGG orthologs, so not all of it need apply to this organism.
Class: Metabolism > Lipid metabolism

Reactions:
- Phosphatidate => CDP-diacylglycerol. CTP + Phosphatidate <=> Diphosphate + CDP-diacylglycerol (R01799, EC 2.7.7.41). Catalysed by phosphatidate cytidylyltransferase: KLP28_01025.
- sn-Glycero-3-phosphocholine => sn-Glycerol 3-phosphate + Choline. sn-Glycero-3-phosphocholine + H2O <=> Choline + sn-Glycerol 3-phosphate (R01030, EC 3.1.4.46). Catalysed by glycerophosphoryl diester phosphodiesterase: KLP28_06350, KLP28_10825, KLP28_16235.
- sn-Glycerol 3-phosphate <=> Glycerone phosphate. sn-Glycerol 3-phosphate + NAD+ <=> Glycerone phosphate + NADH + H+ (R00842, EC 1.1.1.94). Catalysed by glycerol-3-phosphate dehydrogenase (NAD(P)+): KLP28_01270.
- 1-Acyl-sn-glycerol 3-phosphate => Phosphatidate. Phosphatidate + CoA <=> 1-Acyl-sn-glycerol 3-phosphate + Acyl-CoA (R02241, EC 2.3.1.51). Catalysed by 1-acyl-sn-glycerol-3-phosphate acyltransferase: KLP28_02415.
- sn-Glycerol 3-phosphate <=> Glycerone phosphate. sn-Glycerol 3-phosphate + NADP+ <=> Glycerone phosphate + NADPH + H+ (R00844, EC 1.1.1.94). Catalysed by glycerol-3-phosphate dehydrogenase (NAD(P)+): KLP28_01270.
- sn-Glycerol 3-phosphate <=> Glycerone phosphate. sn-Glycerol 3-phosphate + FAD <=> Glycerone phosphate + FADH2 (R00848, EC 1.1.5.3). Catalysed by glycerol-3-phosphate dehydrogenase: glpD (KLP28_17025).
- sn-Glycero-3-phosphoethanolamine => Ethanolamine + sn-Glycerol 3-phosphate. sn-Glycero-3-phosphoethanolamine + H2O <=> Ethanolamine + sn-Glycerol 3-phosphate (R01470, EC 3.1.4.46). Catalysed by glycerophosphoryl diester phosphodiesterase: KLP28_06350, KLP28_10825, KLP28_16235.
- CDP-diacylglycerol => Phosphatidylglycerophosphate. CDP-diacylglycerol + sn-Glycerol 3-phosphate <=> CMP + Phosphatidylglycerophosphate (R01801, EC 2.7.8.5). Catalysed by CDP-diacylglycerol---glycerol-3-phosphate 3-phosphatidyltransferase: KLP28_00380, pgsA (KLP28_00725).
- Phosphatidylglycerol => Cardiolipin. 2 Phosphatidylglycerol <=> Cardiolipin + Glycerol (R07390, EC 2.7.8.-). Catalysed by cardiolipin synthase A/B: KLP28_15325.
